Acetyl-CoA biosynthesis in Micromonospora palomenae

Class: Metabolic intermediate biosynthesis. Proteins placed by automatic annotation (unreviewed entries).

Sub-pathway: acetyl-CoA from acetate
Step 1 of 2: acetate kinase (EC 2.7.2.1). Genes: ackA (FHX75_13164, A0A561VND9)
  acetate + ATP = acetyl phosphate + ADP [RHEA:11352]
Step 2 of 2: phosphate acetyltransferase (EC 2.3.1.8). Genes: FHX75_13165 (A0A561VNE0)
  acetyl-CoA + phosphate = acetyl phosphate + CoA [RHEA:19521]
